Isopentenyl diphosphate biosynthesis via DXP pathway in Solihabitans fulvus

Class: Isoprenoid biosynthesis. Proteins placed by automatic annotation (unreviewed entries).

Sub-pathway: isopentenyl diphosphate from 1-deoxy-D-xylulose 5-phosphate
Step 1 of 6: 1-deoxy-D-xylulose-5-phosphate reductoisomerase (EC 1.1.1.267). Genes: dxr (F0L68_21945, A0A5B2X5B6)
  2-C-methyl-D-erythritol 4-phosphate + NADP(+) = 1-deoxy-D-xylulose 5-phosphate + NADPH + H(+) [RHEA:13717]
Step 2 of 6: 2-C-methyl-D-erythritol 4-phosphate cytidylyltransferase (EC 2.7.7.60). Genes: ispD (F0L68_13900, A0A5B2XEV7)
  2-C-methyl-D-erythritol 4-phosphate + CTP + H(+) = 4-CDP-2-C-methyl-D-erythritol + diphosphate [RHEA:13429]
Step 3 of 6: 4-(cytidine 5'-diphospho)-2-C-methyl-D-erythritol kinase (EC 2.7.1.148). Genes: ispE (F0L68_34075, A0A5B2WQ68)
  4-CDP-2-C-methyl-D-erythritol + ATP = 4-CDP-2-C-methyl-D-erythritol 2-phosphate + ADP + H(+) [RHEA:18437]
Step 4 of 6: 2-C-methyl-D-erythritol 2,4-cyclodiphosphate synthase (EC 4.6.1.12). Genes: ispF (F0L68_13895, A0A5B2XF11)
  4-CDP-2-C-methyl-D-erythritol 2-phosphate = 2-C-methyl-D-erythritol 2,4-cyclic diphosphate + CMP [RHEA:23864]
Step 5 of 6: (E)-4-hydroxy-3-methylbut-2-enyl-diphosphate synthase (flavodoxin) (EC 1.17.7.3). Genes: ispG (F0L68_21955, A0A5B2X606), ispG (F0L68_03560, A0A5B2XRT4)
  (2E)-4-hydroxy-3-methylbut-2-enyl diphosphate + oxidized [flavodoxin] + H2O + 2 H(+) = 2-C-methyl-D-erythritol 2,4-cyclic diphosphate + reduced [flavodoxin] [RHEA:43604]
Step 6 of 6: 4-hydroxy-3-methylbut-2-enyl diphosphate reductase (EC 1.17.7.4). Genes: ispH (F0L68_03570, A0A5B2XRV3)
  isopentenyl diphosphate + 2 oxidized [2Fe-2S]-[ferredoxin] + H2O = (2E)-4-hydroxy-3-methylbut-2-enyl diphosphate + 2 reduced [2Fe-2S]-[ferredoxin] + 2 H(+) [RHEA:24488]
  dimethylallyl diphosphate + 2 oxidized [2Fe-2S]-[ferredoxin] + H2O = (2E)-4-hydroxy-3-methylbut-2-enyl diphosphate + 2 reduced [2Fe-2S]-[ferredoxin] + 2 H(+) [RHEA:24825]
Step 6 of 6: 4-hydroxy-3-methylbut-2-enyl diphosphate reductase (EC 1.17.7.4). Genes: ispH (F0L68_10355, A0A5B2XHD7)
  dimethylallyl diphosphate + 2 oxidized [2Fe-2S]-[ferredoxin] + H2O = (2E)-4-hydroxy-3-methylbut-2-enyl diphosphate + 2 reduced [2Fe-2S]-[ferredoxin] + 2 H(+) [RHEA:24825]
  isopentenyl diphosphate + 2 oxidized [2Fe-2S]-[ferredoxin] + H2O = (2E)-4-hydroxy-3-methylbut-2-enyl diphosphate + 2 reduced [2Fe-2S]-[ferredoxin] + 2 H(+) [RHEA:24488]
